Pantothenate and CoA biosynthesis - Trichoderma reesei RUT C-30
KEGG pathway trr00770
Organism: Trichoderma reesei RUT C-30 (Eukaryotes > Fungi > Ascomycetes > Sordariomycetes)
Derived from the reference map by orthology, which does not show that the pathway is active here.
Class: Metabolism > Metabolism of cofactors and vitamins

Pantothenate biosynthesis, valine/L-aspartate => pantothenate (module M00119, partly present):
1. L-Valine <=> 3-Methyl-2-oxobutanoic acid. L-Valine + 2-Oxoglutarate <=> 3-Methyl-2-oxobutanoic acid + L-Glutamate (R01214, EC 2.6.1.42). Catalysed by branched-chain amino acid aminotransferase: M419DRAFT_108042, M419DRAFT_115285, M419DRAFT_96506.
2. 3-Methyl-2-oxobutanoic acid => 2-Dehydropantoate. 5,10-Methylenetetrahydrofolate + 3-Methyl-2-oxobutanoic acid + H2O <=> Tetrahydrofolate + 2-Dehydropantoate (R01226, EC 2.1.2.11). Catalysed by 3-methyl-2-oxobutanoate hydroxymethyltransferase: M419DRAFT_137966.
3. 2-Dehydropantoate <=> (R)-Pantoate. (R)-Pantoate + NADP+ <=> 2-Dehydropantoate + NADPH + H+ (R02472, EC 1.1.1.169). Catalysed by 2-dehydropantoate 2-reductase: M419DRAFT_130666.
4. New starting compound: L-Aspartate => beta-Alanine. Reaction R00489. No gene is listed for this step.
5. (R)-Pantoate + beta-Alanine => Pantothenate. ATP + (R)-Pantoate + beta-Alanine <=> AMP + Diphosphate + Pantothenate (R02473, EC 6.3.2.1). Catalysed by pantoate--beta-alanine ligase: M419DRAFT_106003.

Coenzyme A biosynthesis, pantothenate => CoA (module M00120, partly present):
1. Pantothenate => D-4'-Phosphopantothenate. ATP + Pantothenate <=> ADP + D-4'-Phosphopantothenate (R03018, EC 2.7.1.33). Catalysed by type II pantothenate kinase: M419DRAFT_134157.
2. D-4'-Phosphopantothenate => (R)-4'-Phosphopantothenoyl-L-cysteine. ATP + D-4'-Phosphopantothenate + L-Cysteine <=> AMP + Diphosphate + (R)-4'-Phosphopantothenoyl-L-cysteine (R04230, EC 6.3.2.51). Catalysed by phosphopantothenate---cysteine ligase (ATP): M419DRAFT_76070.
3. (R)-4'-Phosphopantothenoyl-L-cysteine => Pantetheine 4'-phosphate. (R)-4'-Phosphopantothenoyl-L-cysteine <=> Pantetheine 4'-phosphate + CO2 (R03269, EC 4.1.1.36). Catalysed by phosphopantothenoylcysteine decarboxylase: M419DRAFT_12057.
4. Pantetheine 4'-phosphate <=> Dephospho-CoA. Reaction R03035. No gene is listed for this step.
5. Dephospho-CoA => CoA. ATP + Dephospho-CoA <=> ADP + CoA (R00130, EC 2.7.1.24). Catalysed by dephospho-CoA kinase: M419DRAFT_84504.

Further reactions:
  3-Aminopropanal => beta-Alanine. 3-Aminopropanal + NAD+ + H2O <=> beta-Alanine + NADH + H+ (R00904, EC 1.2.1.3). Catalysed by aldehyde dehydrogenase (NAD+): M419DRAFT_102498, M419DRAFT_24878, M419DRAFT_35855, M419DRAFT_77442.
  CoA + Apo-[acyl-carrier protein] => Acyl-carrier protein + Adenosine 3',5'-bisphosphate. CoA + Apo-[acyl-carrier protein] <=> Adenosine 3',5'-bisphosphate + Acyl-carrier protein (R01625, EC 2.7.8.7, 2.7.8.-). Catalysed by holo-[acyl-carrier protein] synthase: M419DRAFT_72228; 4'-phosphopantetheinyl transferase: M419DRAFT_48381.
  Pyruvate => (S)-2-Acetolactate. (S)-2-Acetolactate + CO2 <=> 2 Pyruvate (R00226, EC 2.2.1.6). Catalysed by acetolactate synthase I/II/III large subunit: M419DRAFT_94456; acetolactate synthase I/III small subunit: M419DRAFT_31869.
  (S)-2-Acetolactate => (R)-2,3-Dihydroxy-3-methylbutanoate. (R)-2,3-Dihydroxy-3-methylbutanoate + NADP+ <=> (S)-2-Acetolactate + NADPH + H+ (R04439, EC 1.1.1.86). Catalysed by ketol-acid reductoisomerase: M419DRAFT_103003.
  (R)-2,3-Dihydroxy-3-methylbutanoate => 3-Methyl-2-oxobutanoic acid. (R)-2,3-Dihydroxy-3-methylbutanoate <=> 3-Methyl-2-oxobutanoic acid + H2O (R04441, EC 4.2.1.9). Catalysed by dihydroxy-acid dehydratase: M419DRAFT_86103, M419DRAFT_96800.
  Pantetheine => Pantetheine 4'-phosphate. ATP + Pantetheine <=> ADP + Pantetheine 4'-phosphate (R02971, EC 2.7.1.33). Catalysed by type II pantothenate kinase: M419DRAFT_134157.
  N-((R)-Pantothenoyl)-L-cysteine => (R)-4'-Phosphopantothenoyl-L-cysteine. ATP + N-((R)-Pantothenoyl)-L-cysteine <=> ADP + (R)-4'-Phosphopantothenoyl-L-cysteine (R04391, EC 2.7.1.33). Catalysed by type II pantothenate kinase: M419DRAFT_134157.

Compounds on the reference map, across all species:
CoA; Pyruvate; L-Aspartate; Adenosine 3',5'-bisphosphate; L-Cysteine; beta-Alanine; Uracil; 3-Methyl-2-oxobutanoic acid; L-Valine; Acyl-carrier protein; 5,6-Dihydrouracil; (R)-Pantoate; Spermine; Pantetheine; Pantothenate; Dephospho-CoA; 2-Dehydropantoate; (R)-4-Dehydropantoate; (R)-3,3-Dimethylmalate; Pantetheine 4'-phosphate; 3-Ureidopropionate; D-4'-Phosphopantothenate; Apo-[acyl-carrier protein]; N-((R)-Pantothenoyl)-L-cysteine; (R)-2,3-Dihydroxy-3-methylbutanoate; (R)-4'-Phosphopantothenoyl-L-cysteine; 3-Aminopropanal; Pantothenol; (S)-2-Acetolactate; (R)-4-Phosphopantoate

Modules complete in this genome:
  Valine/isoleucine biosynthesis, pyruvate => valine / 2-oxobutanoate => isoleucine (M00019)

Related pathways:
  Glycolysis / Gluconeogenesis; Pyrimidine metabolism; Alanine, aspartate and glutamate metabolism; Cysteine and methionine metabolism; Arginine and proline metabolism; beta-Alanine metabolism; Propanoate metabolism
